One subsystem of EMBL GEMs Deinococcus murrayi DSM 11303, a genome-scale metabolic model of Deinococcus murrayi DSM 11303: 110 reactions and 57 genes.
The model file names no subsystems; reactions are grouped by the subsystem or pathway that their identifiers have in BiGG, VMH, KEGG or MetaCyc, so a group may be only a fragment of its pathway.

1. 2',3'-cyclic-nucleotide phosphodiesterase (UMP) (periplasm), EC 3.1.4.16
   2',3'-Cyclic UMP + H2O -> 3'-UMP + H+  (periplasm)
   Genes: WP_027460013.1

2. 3'-nucleotidase (UMP) (periplasm), EC 3.1.3.6
   3'-UMP + H2O -> Phosphate + Uridine  (periplasm)
   Genes: WP_027460013.1

3. 2',3'-cyclic-nucleotide phosphodiesterase (CMP) (periplasm), EC 3.1.4.16
   2',3'-Cyclic CMP + H2O -> 3'-cmp + H+  (periplasm)
   Genes: WP_027460013.1

4. 3'-nucleotidase (CMP) (periplasm), EC 3.1.3.6
   3'-cmp + H2O -> Cytidine + Phosphate  (periplasm)
   Genes: WP_027460013.1

5. 2',3'-cyclic-nucleotide phosphodiesterase (AMP) (periplasm), EC 3.1.4.16
   2',3'-Cyclic AMP + H2O -> 3'-AMP + H+  (periplasm)
   Genes: WP_027460013.1

6. 3'-nucleotidase (AMP) (periplasm), EC 3.1.3.6
   3'-AMP + H2O -> Adenosine + Phosphate  (periplasm)
   Genes: WP_027460013.1

7. 2',3'-cyclic-nucleotide phosphodiesterase (GMP) (periplasm), EC 3.1.4.16
   2',3'-Cyclic GMP + H2O -> 3'-GMP + H+  (periplasm)
   Genes: WP_027460013.1

8. 3'-nucleotidase (GMP) (periplasm), EC 3.1.3.6
   3'-GMP + H2O -> Guanosine + Phosphate  (periplasm)
   Genes: WP_027460013.1

9. Adenylate kinase, EC 2.7.4.3
   AMP + ATP <-> 2 ADP  (cytosol)
   Genes: WP_027460631.1

10. Adentylate kinase (GTP), EC 2.7.4.4
   AMP + GTP <-> ADP + GDP  (cytosol)
   Genes: WP_027460631.1

11. Adenylate cyclase, EC 4.6.1.1
   ATP -> CAMP + Diphosphate  (cytosol)

12. 3',5'-cyclic-nucleotide phosphodiesterase, EC 3.1.4.53
   CAMP + H2O -> AMP + H+  (cytosol)
   Genes: WP_084542935.1

13. Ap4A synthetase, EC 2.7.7
   2 ATP + H+ -> P1,P4-Bis(5'-adenosyl) tetraphosphate + Diphosphate  (cytosol)
   Genes: WP_027461158.1

14. Ap4A hydrolase, EC 3.6.1.41
   P1,P4-Bis(5'-adenosyl) tetraphosphate + H2O -> 2 ADP + 2 H+  (cytosol)
   Genes: WP_027459569.1

15. ATP amine hydrolysis (spontaneous), EC 3.5.4.18
   ATP + H+ + H2O -> ITP + Ammonium  (cytosol)
   Genes: none (spontaneous)

16. Adentylate kinase (ITP)
   AMP + ITP <-> ADP + IDP  (cytosol)
   Genes: WP_027460631.1

17. Nucleoside triphosphate pyrophosphorylase (itp), EC 3.6.1.8
   H2O + ITP -> H+ + IMP + Diphosphate  (cytosol)
   Genes: WP_027460282.1 or WP_027461300.1

18. 5'-nucleotidase (IMP), EC 3.1.3.5
   H2O + IMP -> Inosine + Phosphate  (cytosol)
   Genes: WP_027461196.1

19. Inosine hydrolase, EC 3.2.2.8
   H2O + Inosine -> Hypoxanthine + D-Ribose  (cytosol)
   Genes: WP_027460586.1

20. Hypoxanthine phosphoribosyltransferase (Hypoxanthine), EC 2.4.2.8
   Hypoxanthine + 5-Phospho-alpha-D-ribose 1-diphosphate -> IMP + Diphosphate  (cytosol)
   Genes: WP_027459364.1

21. Purine-nucleoside phosphorylase (Inosine), EC 2.4.2.15
   Inosine + Phosphate <-> Hypoxanthine + Alpha-D-Ribose 1-phosphate  (cytosol)
   Genes: WP_027459763.1 or WP_027461148.1

22. Purine-nucleoside phosphorylase (Deoxyinosine), EC 2.4.2.4
   Deoxyinosine + Phosphate <-> 2-Deoxy-D-ribose 1-phosphate + Hypoxanthine  (cytosol)
   Genes: WP_027459763.1 or WP_027461148.1

23. Deoxyuridine phosphorylase, EC 2.4.2.4
   Deoxyuridine + Phosphate <-> 2-Deoxy-D-ribose 1-phosphate + Uracil  (cytosol)
   Genes: WP_027459605.1 or WP_027459763.1 or WP_027461148.1

24. Purine-nucleoside phosphorylase (Deoxyadenosine), EC 2.4.2.1
   Deoxyadenosine + Phosphate <-> 2-Deoxy-D-ribose 1-phosphate + Adenine  (cytosol)
   Genes: WP_027459763.1 or WP_027461148.1

25. Purine-nucleoside phosphorylase (Deoxyguanosine), EC 2.4.2.4
   Deoxyguanosine + Phosphate <-> 2-Deoxy-D-ribose 1-phosphate + Guanine  (cytosol)
   Genes: WP_027459763.1 or WP_027461148.1

26. Thymidine phosphorylase, EC 2.4.2.4
   Phosphate + Thymidine <-> 2-Deoxy-D-ribose 1-phosphate + Thymine  (cytosol)
   Genes: WP_027459605.1

27. Guanine phosphoribosyltransferase, EC 2.4.2.8
   Guanine + 5-Phospho-alpha-D-ribose 1-diphosphate -> GMP + Diphosphate  (cytosol)
   Genes: WP_027459235.1 or WP_027459364.1

28. Guanylate kinase (GMP:ATP), EC 2.7.4.8
   ATP + GMP <-> ADP + GDP  (cytosol)
   Genes: WP_027460605.1

29. 5'-nucleotidase (GMP), EC 3.1.3.5
   GMP + H2O -> Guanosine + Phosphate  (cytosol)
   Genes: WP_027460013.1 or WP_027461196.1

30. Purine-nucleoside phosphorylase (Guanosine), EC 2.4.2.15
   Guanosine + Phosphate <-> Guanine + Alpha-D-Ribose 1-phosphate  (cytosol)
   Genes: WP_027459763.1 or WP_027461148.1

31. Purine-nucleoside phosphorylase (Adenosine), EC 2.4.2.1
   Adenosine + Phosphate <-> Adenine + Alpha-D-Ribose 1-phosphate  (cytosol)
   Genes: WP_027459763.1 or WP_027461148.1

32. Adenine phosphoribosyltransferase, EC 2.4.2.8
   Adenine + 5-Phospho-alpha-D-ribose 1-diphosphate -> AMP + Diphosphate  (cytosol)
   Genes: WP_027459235.1 or WP_051363329.1

33. Purine-nucleoside phosphorylase (Xanthosine), EC 2.4.2.1
   Phosphate + Xanthosine <-> Alpha-D-Ribose 1-phosphate + Xanthine  (cytosol)
   Genes: WP_027459763.1

34. Pyrimidine-nucleoside phosphorylase (uracil), EC 2.4.2.3
   Phosphate + Uridine <-> Alpha-D-Ribose 1-phosphate + Uracil  (cytosol)
   Genes: WP_027459605.1

35. Uracil phosphoribosyltransferase, EC 2.4.2.9
   5-Phospho-alpha-D-ribose 1-diphosphate + Uracil -> Diphosphate + UMP  (cytosol)
   Genes: WP_027459339.1 or WP_027459712.1

36. 5'-nucleotidase (UMP), EC 3.1.3.5
   H2O + UMP -> Phosphate + Uridine  (cytosol)
   Genes: WP_027460013.1 or WP_027461196.1

37. Uridine kinase  ATPUridine, EC 2.7.1.48
   ATP + Uridine -> ADP + H+ + UMP  (cytosol)
   Genes: WP_027460433.1

38. UMP kinase, EC 2.7.4.4
   ATP + UMP <-> ADP + UDP  (cytosol)
   Genes: WP_027460268.1 or WP_027460913.1

39. Uridine kinase (GTP:Uridine), EC 2.7.1.48
   GTP + Uridine -> GDP + H+ + UMP  (cytosol)
   Genes: WP_027460433.1

40. Cytosine deaminase, EC 3.5.4.1
   Cytosine + H+ + H2O -> Ammonium + Uracil  (cytosol)
   Genes: WP_027461314.1

41. Cytidylate kinase (CMP), EC 2.7.4.25
   ATP + CMP <-> ADP + CDP  (cytosol)
   Genes: WP_027460268.1 or WP_027460913.1

42. Nucleoside-diphosphate kinase (ATP:CDP), EC 2.7.4.6
   ATP + CDP <-> ADP + CTP  (cytosol)
   Genes: WP_027459546.1

43. Nucleoside triphosphate pyrophosphorylase (ctp), EC 3.6.1.8
   CTP + H2O -> CMP + H+ + Diphosphate  (cytosol)
   Genes: WP_027460186.1 or WP_027461300.1

44. Pyruvate kinase(4), EC 2.7.1.40
   CDP + H+ + Phosphoenolpyruvate -> CTP + Pyruvate  (cytosol)
   Genes: WP_027460153.1

45. Ribonucleoside-diphosphate reductase (CDP), EC 1.17.4.1
   CDP + Reduced thioredoxin -> DCDP + H2O + Oxidized thioredoxin  (cytosol)
   Genes: WP_027460625.1 or WP_027460985.1 or WP_084542879.1 or (WP_027460089.1 and WP_027460090.1 and WP_027460091.1)

46. Cytidylate kinase (dCMP), EC 2.7.4.25
   ATP + DCMP <-> ADP + DCDP  (cytosol)
   Genes: WP_027460268.1 or WP_027460913.1

47. Nucleoside-diphosphate kinase (ATP:dCDP), EC 2.7.4.6
   ATP + DCDP <-> ADP + DCTP  (cytosol)
   Genes: WP_027459546.1

48. DCTP deaminase, EC 3.5.4.13
   DCTP + H+ + H2O -> DUTP + Ammonium  (cytosol)
   Genes: WP_027459983.1

49. DUTP diphosphatase, EC 3.6.1.23
   DUTP + H2O -> DUMP + H+ + Diphosphate  (cytosol)
   Genes: WP_027461300.1 or WP_027461486.1

50. 5'-nucleotidase (dUMP), EC 3.1.3.89
   DUMP + H2O -> Deoxyuridine + Phosphate  (cytosol)
   Genes: WP_027460013.1

51. Deoxyuridine kinase (ATP:Deoxyuridine), EC 2.7.1.21
   ATP + Deoxyuridine -> ADP + DUMP + H+  (cytosol)
   Genes: WP_051363561.1

52. Thymidylate synthase, EC 2.1.1.45
   DUMP + 5,10-Methylenetetrahydrofolate -> 7,8-Dihydrofolate + DTMP  (cytosol)
   Genes: WP_027461109.1

53. DTMP kinase, EC 2.7.4.9
   ATP + DTMP <-> ADP + DTDP  (cytosol)
   Genes: WP_027460229.1

54. Nucleoside-diphosphate kinase (ATP:dTDP), EC 2.7.4.6
   ATP + DTDP <-> ADP + DTTP  (cytosol)
   Genes: WP_027459546.1

55. Nucleoside triphosphate pyrophosphorylase (dttp), EC 3.6.1.19
   DTTP + H2O -> DTMP + H+ + Diphosphate  (cytosol)
   Genes: WP_027461300.1 or WP_027461486.1

56. 5'-nucleotidase (dTMP), EC 3.1.3.89
   DTMP + H2O -> Phosphate + Thymidine  (cytosol)
   Genes: WP_027460013.1

57. Thymidine kinase (ATP:thymidine), EC 2.7.1.21
   ATP + Thymidine -> ADP + DTMP + H+  (cytosol)
   Genes: WP_051363561.1

58. Uridylate kinase (dUMP), EC 2.7.4.9
   ATP + DUMP <-> ADP + DUDP  (cytosol)
   Genes: WP_027460913.1

59. Nucleoside-diphosphate kinase (ATP:dUDP), EC 2.7.4.6
   ATP + DUDP <-> ADP + DUTP  (cytosol)
   Genes: WP_027459546.1

60. Nucleoside triphosphate pyrophosphorylase (dctp), EC 3.6.1.65
   DCTP + H2O -> DCMP + H+ + Diphosphate  (cytosol)
   Genes: WP_027460186.1 or WP_027461300.1 or WP_027461486.1

61. 5'-nucleotidase (dCMP), EC 3.1.3.89
   DCMP + H2O -> Deoxycytidine + Phosphate  (cytosol)
   Genes: WP_027460013.1

62. Deoxycytidine deaminase, EC 3.5.4.5
   Deoxycytidine + H+ + H2O -> Deoxyuridine + Ammonium  (cytosol)
   Genes: WP_027460312.1

63. Diguanylate cyclase
   2 GTP -> 2 Diphosphate + Cyclic diguanosine monophosphate  (cytosol)
   Genes: WP_027459656.1 or WP_027460127.1 or WP_027460260.1 or WP_027460281.1 or WP_027460336.1 or WP_027461066.1 or WP_051363363.1 or WP_051363396.1 or WP_051363450.1 or WP_051363465.1 or WP_051363474.1 or WP_084542854.1

64. GTP diphosphohydrolase, EC 3.6.1.5
   GTP + 2 H2O -> GMP + 2 H+ + 2 Phosphate  (cytosol)
   Genes: WP_034409384.1

65. GTP amine hydrolysis (spontaneous)
   GTP + H+ + H2O -> Ammonium + XTP  (cytosol)
   Genes: none (spontaneous)

66. Nucleoside triphosphate pyrophosphorylase (xtp), EC 3.6.1.66
   H2O + XTP -> H+ + Diphosphate + Xanthosine 5'-phosphate  (cytosol)
   Genes: WP_027460282.1

67. 5'-nucleotidase (XMP), EC 3.1.3.5
   H2O + Xanthosine 5'-phosphate -> Phosphate + Xanthosine  (cytosol)
   Genes: WP_027460013.1 or WP_027461196.1

68. Xanthosine hydrolase, EC 3.2.2.1
   H2O + Xanthosine -> D-Ribose + Xanthine  (cytosol)
   Genes: WP_027460586.1

69. Linear diguanylate phosphodiesterase
   H2O + 5-Phosphoguanylyl(3->5)guanosine -> 2 GMP + H+  (cytosol)

70. Nucleoside-diphosphate kinase (ATP:GDP), EC 2.7.4.6
   ATP + GDP <-> ADP + GTP  (cytosol)
   Genes: WP_027459546.1

71. Nucleoside-diphosphate kinase (ATP:UDP), EC 2.7.4.6
   ATP + UDP <-> ADP + UTP  (cytosol)
   Genes: WP_027459546.1

72. Nucleoside triphosphate pyrophosphorylase (utp), EC 3.6.1.8
   H2O + UTP -> H+ + Diphosphate + UMP  (cytosol)
   Genes: WP_027461300.1

73. Nicotinate-nucleotide adenylyltransferase, EC 2.7.7.18
   ATP + H+ + Nicotinate D-ribonucleotide <-> Deamino-NAD+ + Diphosphate  (cytosol)
   Genes: WP_027460552.1

74. 5'-nucleotidase (XMP), EC 3.1.3.5
   H2O + Xanthosine 5'-phosphate -> Phosphate + Xanthosine  (periplasm)
   Genes: WP_027461339.1

75. 5'-nucleotidase (IMP), EC 3.1.3.5
   H2O + IMP -> Inosine + Phosphate  (periplasm)
   Genes: WP_027461339.1

76. 5'-nucleotidase (UMP), EC 3.1.3.5
   H2O + UMP -> Phosphate + Uridine  (periplasm)
   Genes: WP_027461339.1

77. 5'-nucleotidase (dCMP), EC 3.1.3.89
   DCMP + H2O -> Deoxycytidine + Phosphate  (periplasm)
   Genes: WP_027461339.1

78. 5'-nucleotidase (CMP), EC 3.1.3.91
   CMP + H2O -> Cytidine + Phosphate  (cytosol)
   Genes: WP_027460013.1 or WP_027461196.1

79. Cytidine deaminase, EC 3.5.4.5
   Cytidine + H+ + H2O -> Ammonium + Uridine  (cytosol)
   Genes: WP_027460312.1

80. ATP:cytidine 5'-phosphotransferase, EC 2.7.1.48
   ATP + Cytidine -> ADP + CMP + H+  (cytosol)
   Genes: WP_027460433.1

81. Cytidine kinase (GTP), EC 2.7.1.48
   Cytidine + GTP -> CMP + GDP + H+  (cytosol)
   Genes: WP_027460433.1

82. 5'-nucleotidase (CMP), EC 3.1.3.91
   CMP + H2O -> Cytidine + Phosphate  (periplasm)
   Genes: WP_027461339.1

83. 5'-nucleotidase (dTMP), EC 3.1.3.89
   DTMP + H2O -> Phosphate + Thymidine  (periplasm)
   Genes: WP_027461339.1

84. 5'-nucleotidase (dAMP), EC 3.1.3.89
   DAMP + H2O -> Deoxyadenosine + Phosphate  (periplasm)
   Genes: WP_027461339.1

85. 5'-nucleotidase (AMP), EC 3.1.3.5
   AMP + H2O -> Adenosine + Phosphate  (cytosol)
   Genes: WP_027460013.1 or WP_027461196.1

86. Adenosine deaminase, EC 3.5.4.4
   Adenosine + H+ + H2O -> Inosine + Ammonium  (cytosol)
   Genes: WP_027461063.1

87. Adenosine kinase, EC 2.7.1.74
   Adenosine + ATP -> ADP + AMP + H+  (cytosol)
   Genes: WP_027460569.1 or WP_027460631.1

88. 5'-nucleotidase (AMP), EC 3.1.3.5
   AMP + H2O -> Adenosine + Phosphate  (periplasm)
   Genes: WP_027461339.1

89. 5'-nucleotidase (dGMP), EC 3.1.3.89
   DGMP + H2O -> Deoxyguanosine + Phosphate  (periplasm)
   Genes: WP_027461339.1

90. 5'-nucleotidase (GMP), EC 3.1.3.5
   GMP + H2O -> Guanosine + Phosphate  (periplasm)
   Genes: WP_027461339.1

91. Nucleoside triphosphate pyrophosphorylase (gtp), EC 3.6.1.8
   GTP + H2O -> GMP + H+ + Diphosphate  (cytosol)
   Genes: WP_027460186.1 or WP_027460417.1 or WP_027461300.1

92. Nucleoside triphosphate pyrophosphorylase (atp), EC 3.6.1.8
   ATP + H2O -> AMP + H+ + Diphosphate  (cytosol)
   Genes: WP_027461300.1

93. Pyruvate kinase(2), EC 2.7.1.40
   H+ + Phosphoenolpyruvate + UDP -> Pyruvate + UTP  (cytosol)
   Genes: WP_027460153.1

94. Pyruvate kinase(3), EC 2.7.1.40
   GDP + H+ + Phosphoenolpyruvate -> GTP + Pyruvate  (cytosol)
   Genes: WP_027460153.1

95. Ribonucleoside-diphosphate reductase (ADP), EC 1.17.4.1
   ADP + Reduced thioredoxin -> DADP + H2O + Oxidized thioredoxin  (cytosol)
   Genes: WP_027460625.1 or WP_027460985.1 or WP_084542879.1 or (WP_027460089.1 and WP_027460090.1 and WP_027460091.1)

96. Deoxyadenylate kinase, EC 2.7.4.3
   ATP + DAMP <-> ADP + DADP  (cytosol)
   Genes: WP_027460631.1 or WP_027460725.1

97. Nucleoside-diphosphate kinase (ATP:dADP), EC 2.7.4.6
   ATP + DADP <-> ADP + DATP  (cytosol)
   Genes: WP_027459546.1

98. DATP amine hydrolysis (spontaneous)
   DATP + H+ + H2O -> DITP + Ammonium  (cytosol)
   Genes: none (spontaneous)

99. Nucleoside triphosphate pyrophosphorylase (ditp), EC 3.6.1.66
   DITP + H2O -> DIMP + H+ + Diphosphate  (cytosol)
   Genes: WP_027460282.1 or WP_027461300.1

100. 5'-nucleotidase (dIMP)
   DIMP + H2O -> Deoxyinosine + Phosphate  (cytosol)

101. Nucleoside triphosphate pyrophosphorylase (datp), EC 3.6.1.19
   DATP + H2O -> DAMP + H+ + Diphosphate  (cytosol)
   Genes: WP_027461300.1

102. 5'-nucleotidase (dAMP), EC 3.1.3.89
   DAMP + H2O -> Deoxyadenosine + Phosphate  (cytosol)
   Genes: WP_027460013.1

103. Ribonucleoside-diphosphate reductase (GDP), EC 1.17.4.1
   GDP + Reduced thioredoxin -> DGDP + H2O + Oxidized thioredoxin  (cytosol)
   Genes: WP_027460625.1 or WP_027460985.1 or WP_084542879.1 or (WP_027460089.1 and WP_027460090.1 and WP_027460091.1)

104. Deoxyguanylate kinase (dGMP:ATP), EC 2.7.4.8
   ATP + DGMP <-> ADP + DGDP  (cytosol)
   Genes: WP_027460605.1

105. Nucleoside-diphosphate kinase (ATP:dGDP), EC 2.7.4.6
   ATP + DGDP <-> ADP + DGTP  (cytosol)
   Genes: WP_027459546.1

106. Nucleoside triphosphate pyrophosphorylase (dgtp), EC 3.6.1.19
   DGTP + H2O -> DGMP + H+ + Diphosphate  (cytosol)
   Genes: WP_027460186.1 or WP_027460417.1 or WP_027461300.1

107. 5'-nucleotidase (dGMP), EC 3.1.3.89
   DGMP + H2O -> Deoxyguanosine + Phosphate  (cytosol)
   Genes: WP_027460013.1

108. Nucleoside triphosphate tripolyhydrolase, EC 3.1.5.1
   DGTP + H2O -> Deoxyguanosine + Inorganic triphosphate  (cytosol)
   Genes: WP_027459581.1

109. Ribonucleoside-diphosphate reductase (UDP), EC 1.17.4.1
   Reduced thioredoxin + UDP -> DUDP + H2O + Oxidized thioredoxin  (cytosol)
   Genes: WP_027460625.1 or WP_027460985.1 or WP_084542879.1 or (WP_027460089.1 and WP_027460090.1 and WP_027460091.1)

110. Ribonucleoside-triphosphate reductase (ATP) (flavodoxin)
   ATP + Flavodoxin (reduced) - obsolete -> DATP + H2O + Flavodoxin (oxidized) - obsolete  (cytosol)

Genes: WP_027460013.1, WP_027461063.1, WP_027460631.1, WP_027460569.1, WP_027459235.1, WP_051363329.1, WP_027459569.1, WP_027461158.1, WP_027461314.1, WP_027460312.1, WP_027460433.1, WP_027460268.1, WP_027460913.1, WP_027460725.1, WP_027459983.1, WP_027460605.1, WP_027459656.1, WP_027460127.1, WP_027460260.1, WP_027460281.1, WP_027460336.1, WP_027461066.1, WP_051363363.1, WP_051363396.1, WP_051363450.1, WP_051363465.1, WP_051363474.1, WP_084542854.1, WP_027460229.1, WP_051363561.1, WP_027459605.1, WP_027459763.1, WP_027461148.1, WP_027461300.1, WP_027461486.1, WP_034409384.1, WP_027459364.1, WP_027460586.1, WP_027459546.1, WP_027460552.1, WP_027461196.1, WP_027461339.1, WP_027460186.1, WP_027460417.1, WP_027460282.1, WP_027459581.1, WP_084542935.1, WP_027460153.1, WP_027460625.1, WP_027460985.1, WP_084542879.1, WP_027460089.1, WP_027460090.1, WP_027460091.1, WP_027461109.1, WP_027459339.1, WP_027459712.1

Subsystem: Nucleotide Salvage Pathway